# TFAP2B
Organism: Homo sapiens
Evidence: text mining, prediction, high-throughput screens or automatic expansion of pathway diagrams; not curated as such by hand
Identifier: Q92481
Protein name: Transcription factor AP-2-beta

Text-mined or predicted regulation:
- Transcription factors without a cited paper, each regulates transcription of TFAP2B: CTCF, EGR1, GATA3, HNF4A, PRDM14, TFAP2C [PAZAR, DoRothEA confidence D]; PCGF2 [ReMap, DoRothEA confidence D]